A KEGG organism pathway
Organism: Grimontia kaedaensis (Prokaryotes > Bacteria > other Gammaproteobacteria > Grimontia)
Genes are placed on KEGG's reference pathway by orthology. The organism may not use every step.

Reaction sequence 1
1) Pyruvate + Thiamin diphosphate => 2-(alpha-Hydroxyethyl)thiamine diphosphate. Pyruvate + Thiamin diphosphate <=> 2-(alpha-Hydroxyethyl)thiamine diphosphate + CO2 (R00014, EC 1.2.4.1). Catalysed by pyruvate dehydrogenase E1 component: aceE (K6Q96_02025).
2) 2-(alpha-Hydroxyethyl)thiamine diphosphate + Enzyme N6-(lipoyl)lysine <=> [Dihydrolipoyllysine-residue acetyltransferase] S-acetyldihydrolipoyllysine + Thiamin diphosphate (R03270, EC 1.2.4.1). Catalysed by pyruvate dehydrogenase E1 component: aceE.
3) [Dihydrolipoyllysine-residue acetyltransferase] S-acetyldihydrolipoyllysine => Acetyl-CoA + Enzyme N6-(dihydrolipoyl)lysine. Acetyl-CoA + Enzyme N6-(dihydrolipoyl)lysine <=> CoA + [Dihydrolipoyllysine-residue acetyltransferase] S-acetyldihydrolipoyllysine (R02569, EC 2.3.1.12). Catalysed by pyruvate dehydrogenase E2 component (dihydrolipoyllysine-residue acetyltransferase): aceF (K6Q96_02030), K6Q96_15935.
* Alternative to steps 1-3: Pyruvate => Acetyl-CoA. Pyruvate + CoA + NAD+ <=> Acetyl-CoA + CO2 + NADH + H+ (R00209, EC 1.2.1.104). Catalysed by pyruvate dehydrogenase E1 component: aceE; dihydrolipoyl dehydrogenase: K6Q96_00960, lpdA (K6Q96_02035); pyruvate dehydrogenase E2 component (dihydrolipoyllysine-residue acetyltransferase): aceF, K6Q96_15935.
4) Enzyme N6-(dihydrolipoyl)lysine <=> Enzyme N6-(lipoyl)lysine. Enzyme N6-(dihydrolipoyl)lysine + NAD+ <=> Enzyme N6-(lipoyl)lysine + NADH + H+ (R07618, EC 1.8.1.4). Catalysed by dihydrolipoyl dehydrogenase: K6Q96_00960, lpdA.

Reaction sequence 2
1) Octanoyl-[acp] => [Lipoyl-carrier protein E2]-N6-octanoyl-L-lysine. Octanoyl-[acp] + Lipoyl-carrier protein E2 <=> [Lipoyl-carrier protein E2]-N6-octanoyl-L-lysine + Acyl-carrier protein (R12427, EC 2.3.1.181). Catalysed by lipoyl(octanoyl) transferase: lipB (K6Q96_13150).
2) [Lipoyl-carrier protein E2]-N6-octanoyl-L-lysine => Enzyme N6-(dihydrolipoyl)lysine. [Lipoyl-carrier protein E2]-N6-octanoyl-L-lysine + [Fe-S] cluster scaffold protein carrying a [4Fe-4S]2+ cluster + 2 S-Adenosyl-L-methionine + 2 Reduced [2Fe-2S] ferredoxin + 8 H+ <=> Enzyme N6-(dihydrolipoyl)lysine + [Fe-S] cluster scaffold protein + 2 Hydrogen sulfide + 4 Fe2+ + 2 L-Methionine + 2 5'-Deoxyadenosine + 2 Oxidized [2Fe-2S] ferredoxin (R12423, EC 2.8.1.8). Catalysed by lipoyl synthase: lipA (K6Q96_13155).
3) From the substrate of step 1: Octanoyl-[acp] => [Glycine cleavage system H]-N6-octanoyl-L-lysine. Octanoyl-[acp] + Glycine cleavage system H <=> [Glycine cleavage system H]-N6-octanoyl-L-lysine + Acyl-carrier protein (R12428, EC 2.3.1.181). Catalysed by lipoyl(octanoyl) transferase: lipB.
4) [Glycine cleavage system H]-N6-octanoyl-L-lysine => Dihydrolipoylprotein. [Glycine cleavage system H]-N6-octanoyl-L-lysine + [Fe-S] cluster scaffold protein carrying a [4Fe-4S]2+ cluster + 2 S-Adenosyl-L-methionine + 2 Reduced [2Fe-2S] ferredoxin + 8 H+ <=> Dihydrolipoylprotein + [Fe-S] cluster scaffold protein + 2 Hydrogen sulfide + 4 Fe2+ + 2 L-Methionine + 2 5'-Deoxyadenosine + 2 Oxidized [2Fe-2S] ferredoxin (R12424, EC 2.8.1.8). Catalysed by lipoyl synthase: lipA.

Reaction sequence 3
1) Glycine + Lipoylprotein <=> [Protein]-S8-aminomethyldihydrolipoyllysine + CO2 (R03425, EC 1.4.4.2). Catalysed by glycine cleavage system P protein (glycine dehydrogenase): gcvP (K6Q96_18965).
2) [Protein]-S8-aminomethyldihydrolipoyllysine + Tetrahydrofolate <=> Dihydrolipoylprotein + 5,10-Methylenetetrahydrofolate + Ammonia (R04125, EC 2.1.2.10). Catalysed by glycine cleavage system T protein (aminomethyltransferase): gcvT (K6Q96_18985).
3) Dihydrolipoylprotein <=> Lipoylprotein. Dihydrolipoylprotein + NAD+ <=> Lipoylprotein + NADH + H+ (R03815, EC 1.8.1.4). Catalysed by dihydrolipoyl dehydrogenase: K6Q96_00960, lpdA.
4) From the substrate of step 2: Glycine + Tetrahydrofolate => Ammonia + 5,10-Methylenetetrahydrofolate. Glycine + Tetrahydrofolate + NAD+ <=> 5,10-Methylenetetrahydrofolate + Ammonia + CO2 + NADH + H+ (R01221, EC 1.4.1.27). Catalysed by glycine cleavage system P protein (glycine dehydrogenase): gcvP; dihydrolipoyl dehydrogenase: K6Q96_00960, lpdA; glycine cleavage system T protein (aminomethyltransferase): gcvT; glycine cleavage system H protein: gcvH (K6Q96_02425), gcvH (K6Q96_18970).

Further reactions
* 2-Oxoglutarate + Thiamin diphosphate => 3-Carboxy-1-hydroxypropyl-ThPP. 2-Oxoglutarate + Thiamin diphosphate <=> 3-Carboxy-1-hydroxypropyl-ThPP + CO2 (R00621, EC 1.2.4.2). Catalysed by 2-oxoglutarate dehydrogenase E1 component: sucA (K6Q96_04965).
* 3-Carboxy-1-hydroxypropyl-ThPP + Enzyme N6-(lipoyl)lysine <=> [Dihydrolipoyllysine-residue succinyltransferase] S-succinyldihydrolipoyllysine + Thiamin diphosphate (R03316, EC 1.2.4.2). Catalysed by 2-oxoglutarate dehydrogenase E1 component: sucA.
* [Dihydrolipoyllysine-residue succinyltransferase] S-glutaryldihydrolipoyllysine => Enzyme N6-(dihydrolipoyl)lysine + Glutaryl-CoA. Glutaryl-CoA + Enzyme N6-(dihydrolipoyl)lysine <=> CoA + [Dihydrolipoyllysine-residue succinyltransferase] S-glutaryldihydrolipoyllysine (R02571, EC 2.3.1.61). Catalysed by 2-oxoglutarate dehydrogenase E2 component (dihydrolipoamide succinyltransferase): odhB (K6Q96_04970).
* [Dihydrolipoyllysine-residue succinyltransferase] S-succinyldihydrolipoyllysine => Succinyl-CoA + Enzyme N6-(dihydrolipoyl)lysine. Succinyl-CoA + Enzyme N6-(dihydrolipoyl)lysine <=> CoA + [Dihydrolipoyllysine-residue succinyltransferase] S-succinyldihydrolipoyllysine (R02570, EC 2.3.1.61). Catalysed by 2-oxoglutarate dehydrogenase E2 component (dihydrolipoamide succinyltransferase): odhB.

The pathway described above: Lipoic acid metabolism - Grimontia kaedaensis
KEGG pathway gkd00785
Class: Metabolism > Metabolism of cofactors and vitamins

Modules complete in this genome
* Glycine cleavage system (M00621)
* Pyruvate oxidation, pyruvate => acetyl-CoA (M00307)
* Lipoic acid biosynthesis, plants and bacteria, octanoyl-ACP => dihydrolipoyl-E2/H (M00881)
